Organism: Bugula neritina. Proteins placed by automatic annotation (unreviewed entries).

Sub-pathway: D-ribulose 5-phosphate from D-glucose 6-phosphate (oxidative stage)
Step 1 of 3: glucose-6-phosphate dehydrogenase (NADP(+)) (EC 1.1.1.49); glucose-6-phosphate dehydrogenase [NAD(P)(+)] (EC 1.1.1.363). Genes: EB796_009543 (A0A7J7K3J2)
  D-glucose 6-phosphate + NADP(+) = 6-phospho-D-glucono-1,5-lactone + NADPH + H(+) [RHEA:15841]
Step 2 of 3: 6-phosphogluconolactonase (EC 3.1.1.31). Genes: EB796_002761 (A0A7J7KKT8)
  6-phospho-D-glucono-1,5-lactone + H2O = 6-phospho-D-gluconate + H(+) [RHEA:12556]

Pathway: pentose phosphate pathway (carbohydrate degradation) in Bugula neritina.
